A KEGG organism pathway
Organism: Bacterium AB1 (Prokaryotes > Bacteria > unclassified Bacteria)
Projected from a reference pathway through KEGG orthologs, so not all of it need apply to this organism.
Only part of this genome's gene assignments is listed here.

## Reactions
* Glycine => L-Serine. 5,10-Methylenetetrahydrofolate + Glycine + H2O <=> Tetrahydrofolate + L-Serine (R00945, EC 2.1.2.1). Catalysed by glycine hydroxymethyltransferase: glyA (AB837_00229).

This pathway is Glyoxylate and dicarboxylate metabolism - Bacterium AB1.
KEGG pathway baab00630
Class: Metabolism > Carbohydrate metabolism
